L-alanine degradation via transaminase pathway in Colletotrichum gloeosporioides

Class: Amino-acid degradation. Proteins placed by automatic annotation (unreviewed entries).

Other members. Genes: GCG54_00002677 (A0A8H4CU98)
